# Chromatin organisation > post-translational histone modification > histone lysine methylation > class-I histone methyltransferase activities > PRC2 histone methylation complex > associated protein factors > PRC2-recruiting factor (TRB)

Organism: Petunia axillaris
Source: MapMan bin assignment (PLAZA 5.0)

Genes assigned to this bin (4):
Peaxi162Scf00003g02843, Peaxi162Scf00016g02929, Peaxi162Scf00152g00527, Peaxi162Scf00449g00319

Identifier: 12.3.3.2.1.2.1
Parent bin: Chromatin organisation > post-translational histone modification > histone lysine methylation > class-I histone methyltransferase activities > PRC2 histone methylation complex > associated protein factors
